Organism: Roseovarius tolerans. Proteins placed by automatic annotation (unreviewed entries).

Sub-pathway: CDP-diacylglycerol from sn-glycerol 3-phosphate
Step 1 of 3: glycerol-3-phosphate 1-O-acyltransferase (EC 2.3.1.15). Genes: plsB (ROTO_00180, A0A0L6CZT2)
  sn-glycerol 3-phosphate + an acyl-CoA = a 1-acyl-sn-glycero-3-phosphate + CoA [RHEA:15325]
Step 3 of 3: phosphatidate cytidylyltransferase (EC 2.7.7.41). Genes: cdsA (ROTO_09540, A0A0L6CXN9)
  a 1,2-diacyl-sn-glycero-3-phosphate + CTP + H(+) = a CDP-1,2-diacyl-sn-glycerol + diphosphate [RHEA:16229]

Pathway: CDP-diacylglycerol biosynthesis (phospholipid metabolism) in Roseovarius tolerans.
